Pathway: Bacterial secretion system - Streptomyces akebiae
KEGG pathway sakb03070
Organism: Streptomyces akebiae (Prokaryotes > Bacteria > Actinomycetota > Streptomyces)
Projected from a reference pathway through KEGG orthologs, so not all of it need apply to this organism.
Class: Environmental Information Processing > Membrane transport

[Genes]
- secD (K1J60_36850): protein translocase subunit SecD [K03072]
- secF (K1J60_36855): protein translocase subunit SecF [K03074]
- secE (K1J60_17460): preprotein translocase subunit SecE [K03073]
- secG (K1J60_34150): preprotein translocase subunit SecG [K03075]
- secY (K1J60_17160): preprotein translocase subunit SecY [K03076]
- yajC (K1J60_36845): preprotein translocase subunit YajC [K03210]
- yidC (K1J60_21935): membrane protein insertase YidC [K03217]
- K1J60_27580: YidC/Oxa1 family membrane protein insertase [K03217]
- secA (K1J60_26850): preprotein translocase subunit SecA [K03070; EC 7.4.2.8]
- ftsY (K1J60_12785): signal recognition particle-docking protein FtsY [K03110]
- ffh (K1J60_12755): signal recognition particle protein [K03106; EC 3.6.5.4]
- tatA (K1J60_36135): Sec-independent protein translocase subunit TatA [K03116]
- K1J60_15080: Sec-independent protein translocase subunit TatB [K03117]
- tatC (K1J60_36140): twin-arginine translocase subunit TatC [K03118]
